One subsystem of EMBL GEMs Geoalkalibacter ferrihydriticus DSM 17813, a genome-scale metabolic model of Geoalkalibacter ferrihydriticus DSM 17813: 71 reactions and 44 genes.
The model file names no subsystems; reactions are grouped by the subsystem or pathway that their identifiers have in BiGG, VMH, KEGG or MetaCyc, so a group may be only a fragment of its pathway.

1. Adenylate kinase, EC 2.7.4.3
   AMP + ATP <-> 2 ADP  (cytosol)
   Genes: WP_040098466.1

2. Adentylate kinase (GTP), EC 2.7.4.4
   AMP + GTP <-> ADP + GDP  (cytosol)
   Genes: WP_040098466.1

3. Adenosine kinase, EC 2.7.1.74
   Adenosine + ATP -> ADP + AMP + H+  (cytosol)
   Genes: WP_040095269.1 or WP_040098466.1

4. Ap4A synthetase, EC 2.7.7
   2 ATP + H+ -> P1,P4-Bis(5'-adenosyl) tetraphosphate + Diphosphate  (cytosol)
   Genes: WP_040099651.1

5. Ap4A hydrolase, EC 3.6.1.41
   P1,P4-Bis(5'-adenosyl) tetraphosphate + H2O -> 2 ADP + 2 H+  (cytosol)
   Genes: WP_040096789.1 or WP_040097912.1

6. ATP amine hydrolysis (spontaneous), EC 3.5.4.18
   ATP + H+ + H2O -> ITP + Ammonium  (cytosol)
   Genes: none (spontaneous)

7. Adentylate kinase (ITP)
   AMP + ITP <-> ADP + IDP  (cytosol)
   Genes: WP_040098466.1

8. Nucleoside triphosphate pyrophosphorylase (itp), EC 3.6.1.8
   H2O + ITP -> H+ + IMP + Diphosphate  (cytosol)
   Genes: WP_082047749.1

9. Cytosine deaminase, EC 3.5.4.1
   Cytosine + H+ + H2O -> Ammonium + Uracil  (cytosol)
   Genes: WP_040095762.1 or WP_040096027.1

10. Dihydrouracil dehydrogenase (NAD), EC 1.3.1.1
   5,6-dihydrouracil + NAD+ <-> H+ + NADH + Uracil  (cytosol)
   Genes: WP_040100006.1 and WP_082047945.1

11. Deoxyuridine phosphorylase, EC 2.4.2.4
   Deoxyuridine + Phosphate <-> 2-Deoxy-D-ribose 1-phosphate + Uracil  (cytosol)
   Genes: WP_082047964.1

12. Purine-nucleoside phosphorylase (Deoxyadenosine), EC 2.4.2.1
   Deoxyadenosine + Phosphate <-> 2-Deoxy-D-ribose 1-phosphate + Adenine  (cytosol)
   Genes: WP_082047964.1

13. Purine-nucleoside phosphorylase (Deoxyguanosine), EC 2.4.2.4
   Deoxyguanosine + Phosphate <-> 2-Deoxy-D-ribose 1-phosphate + Guanine  (cytosol)
   Genes: WP_082047964.1

14. Purine-nucleoside phosphorylase (Deoxyinosine), EC 2.4.2.4
   Deoxyinosine + Phosphate <-> 2-Deoxy-D-ribose 1-phosphate + Hypoxanthine  (cytosol)
   Genes: WP_082047964.1

15. Thymidine phosphorylase, EC 2.4.2.4
   Phosphate + Thymidine <-> 2-Deoxy-D-ribose 1-phosphate + Thymine  (cytosol)

16. Hypoxanthine phosphoribosyltransferase (Hypoxanthine), EC 2.4.2.8
   Hypoxanthine + 5-Phospho-alpha-D-ribose 1-diphosphate -> IMP + Diphosphate  (cytosol)
   Genes: WP_040095113.1

17. Purine-nucleoside phosphorylase (Inosine), EC 2.4.2.15
   Inosine + Phosphate <-> Hypoxanthine + Alpha-D-Ribose 1-phosphate  (cytosol)
   Genes: WP_082047964.1

18. Purine-nucleoside phosphorylase (Adenosine), EC 2.4.2.1
   Adenosine + Phosphate <-> Adenine + Alpha-D-Ribose 1-phosphate  (cytosol)
   Genes: WP_082047964.1

19. Adenine phosphoribosyltransferase, EC 2.4.2.8
   Adenine + 5-Phospho-alpha-D-ribose 1-diphosphate -> AMP + Diphosphate  (cytosol)
   Genes: WP_040095113.1 or WP_040095375.1

20. Purine-nucleoside phosphorylase (Guanosine), EC 2.4.2.15
   Guanosine + Phosphate <-> Guanine + Alpha-D-Ribose 1-phosphate  (cytosol)
   Genes: WP_082047964.1

21. Guanine deaminase, EC 3.5.4.3
   Guanine + H+ + H2O -> Ammonium + Xanthine  (cytosol)
   Genes: WP_082048118.1

22. Purine-nucleoside phosphorylase (Xanthosine), EC 2.4.2.1
   Phosphate + Xanthosine <-> Alpha-D-Ribose 1-phosphate + Xanthine  (cytosol)
   Genes: WP_082047964.1

23. Pyrimidine-nucleoside phosphorylase (uracil), EC 2.4.2.3
   Phosphate + Uridine <-> Alpha-D-Ribose 1-phosphate + Uracil  (cytosol)
   Genes: WP_052446501.1

24. Uracil phosphoribosyltransferase, EC 2.4.2.9
   5-Phospho-alpha-D-ribose 1-diphosphate + Uracil -> Diphosphate + UMP  (cytosol)
   Genes: WP_040095418.1

25. UMP kinase, EC 2.7.4.4
   ATP + UMP <-> ADP + UDP  (cytosol)
   Genes: WP_040099266.1

26. Xanthine phosphoribosyltransferase, EC 2.4.2.8
   5-Phospho-alpha-D-ribose 1-diphosphate + Xanthine -> Diphosphate + Xanthosine 5'-phosphate  (cytosol)
   Genes: WP_040095113.1

27. Guanine phosphoribosyltransferase, EC 2.4.2.8
   Guanine + 5-Phospho-alpha-D-ribose 1-diphosphate -> GMP + Diphosphate  (cytosol)
   Genes: WP_040095113.1

28. Guanylate kinase (GMP:ATP), EC 2.7.4.8
   ATP + GMP <-> ADP + GDP  (cytosol)
   Genes: WP_040097699.1

29. Cytidine deaminase, EC 3.5.4.5
   Cytidine + H+ + H2O -> Ammonium + Uridine  (cytosol)
   Genes: WP_040100967.1

30. Cytidylate kinase (CMP), EC 2.7.4.25
   ATP + CMP <-> ADP + CDP  (cytosol)
   Genes: WP_040099332.1

31. Nucleoside-diphosphate kinase (ATP:CDP), EC 2.7.4.6
   ATP + CDP <-> ADP + CTP  (cytosol)
   Genes: WP_040098130.1

32. Nucleoside triphosphate pyrophosphorylase (ctp), EC 3.6.1.8
   CTP + H2O -> CMP + H+ + Diphosphate  (cytosol)
   Genes: WP_082047749.1

33. Ribonucleoside triphosphate reductase  CTP, EC 1.17.4.2
   CTP + Reduced thioredoxin -> DCTP + H2O + Oxidized thioredoxin  (cytosol)
   Genes: WP_040099885.1

34. Nucleoside-diphosphate kinase (ATP:dCDP), EC 2.7.4.6
   ATP + DCDP <-> ADP + DCTP  (cytosol)
   Genes: WP_040098130.1

35. Nucleoside triphosphate pyrophosphorylase (dctp), EC 3.6.1.65
   DCTP + H2O -> DCMP + H+ + Diphosphate  (cytosol)
   Genes: WP_082047749.1

36. Cytidylate kinase (dCMP), EC 2.7.4.25
   ATP + DCMP <-> ADP + DCDP  (cytosol)
   Genes: WP_040099332.1

37. Ribonucleoside-diphosphate reductase (CDP), EC 1.17.4.1
   CDP + Reduced thioredoxin -> DCDP + H2O + Oxidized thioredoxin  (cytosol)
   Genes: WP_040100588.1 or WP_040100771.1

38. Deoxycytidine deaminase, EC 3.5.4.5
   Deoxycytidine + H+ + H2O -> Deoxyuridine + Ammonium  (cytosol)
   Genes: WP_040100967.1

39. Diguanylate cyclase
   2 GTP -> 2 Diphosphate + Cyclic diguanosine monophosphate  (cytosol)
   Genes: WP_040094941.1 or WP_040098085.1 or WP_040098932.1 or WP_040100040.1 or WP_040100200.1 or WP_040100907.1 or WP_052445865.1 or WP_052446370.1 or WP_082047968.1 or WP_082048038.1 or WP_082048051.1 or WP_082048088.1

40. GTP diphosphohydrolase, EC 3.6.1.5
   GTP + 2 H2O -> GMP + 2 H+ + 2 Phosphate  (cytosol)
   Genes: WP_052446082.1

41. GTP amine hydrolysis (spontaneous)
   GTP + H+ + H2O -> Ammonium + XTP  (cytosol)
   Genes: none (spontaneous)

42. Nucleoside triphosphate pyrophosphorylase (xtp), EC 3.6.1.66
   H2O + XTP -> H+ + Diphosphate + Xanthosine 5'-phosphate  (cytosol)
   Genes: WP_040098134.1

43. Linear diguanylate phosphodiesterase
   H2O + 5-Phosphoguanylyl(3->5)guanosine -> 2 GMP + H+  (cytosol)

44. Nucleoside-diphosphate kinase (ATP:GDP), EC 2.7.4.6
   ATP + GDP <-> ADP + GTP  (cytosol)
   Genes: WP_040098130.1

45. Nucleoside-diphosphate kinase (ATP:UDP), EC 2.7.4.6
   ATP + UDP <-> ADP + UTP  (cytosol)
   Genes: WP_040098130.1

46. Nucleoside triphosphate pyrophosphorylase (utp), EC 3.6.1.8
   H2O + UTP -> H+ + Diphosphate + UMP  (cytosol)
   Genes: WP_082047749.1

47. Ribonucleoside triphosphate reductase  UTP, EC 1.17.4.2
   Reduced thioredoxin + UTP -> DUTP + H2O + Oxidized thioredoxin  (cytosol)
   Genes: WP_040099885.1

48. DUTP diphosphatase, EC 3.6.1.23
   DUTP + H2O -> DUMP + H+ + Diphosphate  (cytosol)
   Genes: WP_040097757.1 or WP_082047749.1

49. Thymidylate synthase, EC 2.1.1.45
   DUMP + 5,10-Methylenetetrahydrofolate -> 7,8-Dihydrofolate + DTMP  (cytosol)
   Genes: WP_040100269.1

50. DTMP kinase, EC 2.7.4.9
   ATP + DTMP <-> ADP + DTDP  (cytosol)
   Genes: WP_040095279.1

51. Nucleoside-diphosphate kinase (ATP:dTDP), EC 2.7.4.6
   ATP + DTDP <-> ADP + DTTP  (cytosol)
   Genes: WP_040098130.1

52. Nucleoside triphosphate pyrophosphorylase (dttp), EC 3.6.1.19
   DTTP + H2O -> DTMP + H+ + Diphosphate  (cytosol)
   Genes: WP_082047749.1

53. Nucleoside-diphosphate kinase (ATP:dUDP), EC 2.7.4.6
   ATP + DUDP <-> ADP + DUTP  (cytosol)
   Genes: WP_040098130.1

54. Nicotinate-nucleotide adenylyltransferase, EC 2.7.7.18
   ATP + H+ + Nicotinate D-ribonucleotide <-> Deamino-NAD+ + Diphosphate  (cytosol)

55. Nucleoside triphosphate pyrophosphorylase (gtp), EC 3.6.1.8
   GTP + H2O -> GMP + H+ + Diphosphate  (cytosol)
   Genes: WP_040099840.1 or WP_082047749.1

56. Nucleoside triphosphate pyrophosphorylase (atp), EC 3.6.1.8
   ATP + H2O -> AMP + H+ + Diphosphate  (cytosol)
   Genes: WP_082047749.1

57. Ribonucleoside-diphosphate reductase (ADP), EC 1.17.4.1
   ADP + Reduced thioredoxin -> DADP + H2O + Oxidized thioredoxin  (cytosol)
   Genes: WP_040100588.1 or WP_040100771.1

58. Deoxyadenylate kinase, EC 2.7.4.3
   ATP + DAMP <-> ADP + DADP  (cytosol)
   Genes: WP_040098466.1 or WP_052445826.1

59. Nucleoside-diphosphate kinase (ATP:dADP), EC 2.7.4.6
   ATP + DADP <-> ADP + DATP  (cytosol)
   Genes: WP_040098130.1

60. DATP amine hydrolysis (spontaneous)
   DATP + H+ + H2O -> DITP + Ammonium  (cytosol)
   Genes: none (spontaneous)

61. Nucleoside triphosphate pyrophosphorylase (ditp), EC 3.6.1.66
   DITP + H2O -> DIMP + H+ + Diphosphate  (cytosol)
   Genes: WP_040098134.1 or WP_082047749.1

62. 5'-nucleotidase (dIMP)
   DIMP + H2O -> Deoxyinosine + Phosphate  (cytosol)

63. Nucleoside triphosphate pyrophosphorylase (datp), EC 3.6.1.19
   DATP + H2O -> DAMP + H+ + Diphosphate  (cytosol)
   Genes: WP_082047749.1

64. Ribonucleoside-diphosphate reductase (GDP), EC 1.17.4.1
   GDP + Reduced thioredoxin -> DGDP + H2O + Oxidized thioredoxin  (cytosol)
   Genes: WP_040100588.1 or WP_040100771.1

65. Deoxyguanylate kinase (dGMP:ATP), EC 2.7.4.8
   ATP + DGMP <-> ADP + DGDP  (cytosol)
   Genes: WP_040097699.1

66. Nucleoside-diphosphate kinase (ATP:dGDP), EC 2.7.4.6
   ATP + DGDP <-> ADP + DGTP  (cytosol)
   Genes: WP_040098130.1

67. Nucleoside triphosphate pyrophosphorylase (dgtp), EC 3.6.1.19
   DGTP + H2O -> DGMP + H+ + Diphosphate  (cytosol)
   Genes: WP_040099840.1 or WP_082047749.1

68. Nucleoside triphosphate tripolyhydrolase, EC 3.1.5.1
   DGTP + H2O -> Deoxyguanosine + Inorganic triphosphate  (cytosol)
   Genes: WP_040095389.1

69. Ribonucleoside-diphosphate reductase (UDP), EC 1.17.4.1
   Reduced thioredoxin + UDP -> DUDP + H2O + Oxidized thioredoxin  (cytosol)
   Genes: WP_040100588.1 or WP_040100771.1

70. Ribonucleoside triphosphate reductase  ATP, EC 1.17.4.2
   ATP + Reduced thioredoxin -> DATP + H2O + Oxidized thioredoxin  (cytosol)
   Genes: WP_040099885.1

71. Ribonucleoside triphosphate reductase  GTP, EC 1.17.4.2
   GTP + Reduced thioredoxin -> DGTP + H2O + Oxidized thioredoxin  (cytosol)
   Genes: WP_040099885.1

Genes: WP_040098466.1, WP_040095269.1, WP_040095113.1, WP_040095375.1, WP_040096789.1, WP_040097912.1, WP_040099651.1, WP_040095762.1, WP_040096027.1, WP_040100967.1, WP_040099332.1, WP_052445826.1, WP_040097699.1, WP_040094941.1, WP_040098085.1, WP_040098932.1, WP_040100040.1, WP_040100200.1, WP_040100907.1, WP_052445865.1, WP_052446370.1, WP_082047968.1, WP_082048038.1, WP_082048051.1, WP_082048088.1, WP_040095279.1, WP_040100006.1, WP_082047945.1, WP_082047964.1, WP_040097757.1, WP_082047749.1, WP_052446082.1, WP_082048118.1, WP_040098130.1, WP_040099840.1, WP_040098134.1, WP_040095389.1, WP_052446501.1, WP_040100588.1, WP_040100771.1, WP_040099885.1, WP_040100269.1, WP_040099266.1, WP_040095418.1

Subsystem: Nucleotide Salvage Pathway